Carbohydrate-active enzymes of one genome, by CAZy family (locus or protein name [GenBank protein]).
Glycoside Hydrolases (GH) in 6 proteins; GlycosylTransferases (GT) in 21 proteins; Polysaccharide Lyases (PL) in 1 proteins; Carbohydrate Esterases (CE) in 1 proteins; Carbohydrate-Binding Modules (CBM) in 1 proteins

GH3
  ACNSOQ_04990 [XPJ38823.1]
GH17
  ACNSOQ_06980 [XPJ36955.1]
GH17+GT2
  ACNSOQ_04510 [XPJ38730.1]
GH23
  ACNSOQ_06170 [XPJ36795.1]
GH23+CBM50
  ACNSOQ_07380 [XPJ37035.1]
GH102
  ACNSOQ_10745 [XPJ37666.1]
GT2
  ACNSOQ_10885 [XPJ37694.1]
  ACNSOQ_10855 [XPJ37688.1]
  ACNSOQ_08835 [XPJ37313.1]
  ACNSOQ_08815 [XPJ37309.1]
  ACNSOQ_08840 [XPJ37314.1]
  ACNSOQ_08850 [XPJ37316.1]
  ACNSOQ_04270 [XPJ38683.1]
GT4
  ACNSOQ_04350 [XPJ38699.1]
  ACNSOQ_08830 [XPJ37312.1]
  ACNSOQ_08765 (fragment) [XPJ37299.1]
GT9
  ACNSOQ_08890 (WaaC) [XPJ39019.1]
  ACNSOQ_08800 [XPJ37306.1]
  ACNSOQ_08810 [XPJ37308.1]
GT19
  ACNSOQ_11060 (LpxB) [XPJ37729.1]
GT28
  ACNSOQ_09500 [XPJ37432.1]
GT30
  ACNSOQ_09825 (WaaA) [XPJ39020.1]
GT51
  ACNSOQ_09465 [XPJ37425.1]
GT119
  ACNSOQ_06765 [XPJ36913.1]
  ACNSOQ_09505 [XPJ37433.1]
GTnc
  ACNSOQ_10915 (PseG) [XPJ37700.1]
PL12
  ACNSOQ_04345 [XPJ38698.1]
CE11
  ACNSOQ_10295 (LpxC) [XPJ37580.1]

This is Aliarcobacter lanthieri BNI-4369.